# Vitamin digestion and absorption - Pochonia chlamydosporia
KEGG pathway pchm04977
Organism: Pochonia chlamydosporia (Eukaryotes > Fungi > Ascomycetes > Sordariomycetes)
Genes are placed on KEGG's reference pathway by orthology. The organism may not use every step.
Only part of this genome's gene assignments is listed here.
Class: Organismal Systems > Digestive system

[Genes]
  VFPPC_04300: cadmium factor [K05665; EC 7.6.2.3]
